Pyridoxal 5'-phosphate biosynthesis in Amycolatopsis bartoniae

Class: Cofactor biosynthesis. Proteins placed by automatic annotation (unreviewed entries).

Member: pyridoxal 5'-phosphate synthase (glutamine hydrolyzing) (EC 4.3.3.6). Genes: pdxS (GCM10017566_46580, A0A8H9MF26)
  aldehydo-D-ribose 5-phosphate + D-glyceraldehyde 3-phosphate + L-glutamine = pyridoxal 5'-phosphate + L-glutamate + phosphate + 3 H2O + H(+) [RHEA:31507]
Member: pyridoxal 5'-phosphate synthase (glutamine hydrolyzing) (EC 4.3.3.6); glutaminase (EC 3.5.1.2). Genes: pdxT (GCM10017566_46560, A0A8H9MDZ4)
  aldehydo-D-ribose 5-phosphate + D-glyceraldehyde 3-phosphate + L-glutamine = pyridoxal 5'-phosphate + L-glutamate + phosphate + 3 H2O + H(+) [RHEA:31507]
  L-glutamine + H2O = L-glutamate + NH4(+) [RHEA:15889]
